glycolysis > cytosolic branch > fructose-2,6-bisphosphatase (Fru2,6BisPase)
Physcomitrium patens, MapMan bin assignment (MapMan 3, cosmoss V1.6)

Identifier: 4.1.7
Parent bin: glycolysis > cytosolic branch

Genes assigned to this bin (13):
Pp1s101_81V6.1 Pp1s106_46V6.1 Pp1s106_46V6.2 Pp1s1_168V6.1 Pp1s1_168V6.2 Pp1s215_89V6.1 Pp1s235_92V6.1 Pp1s242_66V6.1 Pp1s317_25V6.1 Pp1s38_15V6.1 Pp1s38_15V6.2 Pp1s414_24V6.1 Pp1s61_72V6.1
